L-alanine degradation via dehydrogenase pathway in Micromonospora echinofusca

Class: Amino-acid degradation. Proteins placed by automatic annotation (unreviewed entries).

Sub-pathway: NH(3) and pyruvate from L-alanine
Step 1 of 1: alanine dehydrogenase (EC 1.4.1.1). Genes: GA0070610_3404 (A0A1C5GBN5)
  L-alanine + NAD(+) + H2O = pyruvate + NH4(+) + NADH + H(+) [RHEA:18405]
